Organism: Elaeis guineensis
Source: MapMan bin assignment (PLAZA 5.0)

Genes assigned to this bin (1):
- p5.00_sc00043_p0008

MapMan bin: Protein biosynthesis > ribosome biogenesis > small ribosomal subunit (SSU) > SSU processome > pre-40S ribosomal subunit nuclear assembly > UtpB module > assembly factor (UTP21)
Identifier: 17.1.3.2.1.3.2
Parent bin: Protein biosynthesis > ribosome biogenesis > small ribosomal subunit (SSU) > SSU processome > pre-40S ribosomal subunit nuclear assembly > UtpB module
